Pathway: Nonribosomal peptide structures - Paenacidovorax monticola
KEGG pathway amon01054
Organism: Paenacidovorax monticola (Prokaryotes > Bacteria > Betaproteobacteria > Paenacidovorax)
Projected from a reference pathway through KEGG orthologs, so not all of it need apply to this organism.
Class: Metabolism > Metabolism of terpenoids and polyketides

Genes
H9L24_09840: amino acid racemase [K01779; EC 5.1.1.13]
H9L24_09985: amino acid racemase [K01779; EC 5.1.1.13]
